Organism: Oryza sativa ssp. indica
Source: MapMan bin assignment (PLAZA 5.0)

Catalytic component PS (1):
OsR498G0100655000.01

Component NCT (1):
OsR498G0204728000.01

Component PEN2 (1):
OsR498G0102739900.01

Component APH1 (1):
OsR498G0203393900.01

MapMan bin: Protein modification > targeting peptide maturation > endomembrane system > gamma secretase complex
Identifier: 18.11.1.5
Parent bin: Protein modification > targeting peptide maturation > endomembrane system
Child terms with annotated genes: Protein modification > targeting peptide maturation > endomembrane system > gamma secretase complex > catalytic component PS (1); Protein modification > targeting peptide maturation > endomembrane system > gamma secretase complex > component NCT (1); Protein modification > targeting peptide maturation > endomembrane system > gamma secretase complex > component PEN2 (1); Protein modification > targeting peptide maturation > endomembrane system > gamma secretase complex > component APH1 (1)
